# Cytoskeleton organisation > microfilament network > actin polymerisation > actin capping protein heterodimer

Organism: Secale cereale
Source: MapMan bin assignment (PLAZA 5.0)

Cytoskeleton organisation > microfilament network > actin polymerisation > actin capping protein heterodimer > component alpha (3):
GWHGASIY006332 GWHGASIY042285 GWHGASIY006569

Cytoskeleton organisation > microfilament network > actin polymerisation > actin capping protein heterodimer > component beta (1):
GWHGASIY019856

Identifier: 20.2.2.7
Parent bin: Cytoskeleton organisation > microfilament network > actin polymerisation
Child terms with annotated genes: Cytoskeleton organisation > microfilament network > actin polymerisation > actin capping protein heterodimer > component alpha (3); Cytoskeleton organisation > microfilament network > actin polymerisation > actin capping protein heterodimer > component beta (1)
